L-histidine biosynthesis in Streptosporangium canum

Class: Amino-acid biosynthesis. Proteins placed by automatic annotation (unreviewed entries).

Sub-pathway: L-histidine from 5-phospho-alpha-D-ribose 1-diphosphate
Step 1 of 9: ATP phosphoribosyltransferase (EC 2.4.2.17). Genes: hisG (SAMN05216275_10896, A0A1I3QN93)
  1-(5-phospho-beta-D-ribosyl)-ATP + diphosphate = 5-phospho-alpha-D-ribose 1-diphosphate + ATP [RHEA:18473]
Step 2 of 9: phosphoribosyl-ATP diphosphatase (EC 3.6.1.31). Genes: hisE (SAMN05216275_10895, A0A1I3QN68)
  1-(5-phospho-beta-D-ribosyl)-ATP + H2O = 1-(5-phospho-beta-D-ribosyl)-5'-AMP + diphosphate + H(+) [RHEA:22828]
Step 3 of 9: phosphoribosyl-AMP cyclohydrolase (EC 3.5.4.19); phosphoribosyl-ATP diphosphatase (EC 3.6.1.31). Genes: hisI (SAMN05216275_106224, A0A1I3NHI4)
  1-(5-phospho-beta-D-ribosyl)-5'-AMP + H2O = 1-(5-phospho-beta-D-ribosyl)-5-[(5-phospho-beta-D-ribosylamino)methylideneamino]imidazole-4-carboxamide [RHEA:20049]
  1-(5-phospho-beta-D-ribosyl)-ATP + H2O = 1-(5-phospho-beta-D-ribosyl)-5'-AMP + diphosphate + H(+) [RHEA:22828]
Step 4 of 9: 1-(5-phosphoribosyl)-5-[(5-phosphoribosylamino)methylideneamino]imidazole-4-carboxamide isomerase (EC 5.3.1.16). Genes: hisA (SAMN05216275_106249, A0A1I3NJW1)
  1-(5-phospho-beta-D-ribosyl)-5-[(5-phospho-beta-D-ribosylamino)methylideneamino]imidazole-4-carboxamide = 5-[(5-phospho-1-deoxy-D-ribulos-1-ylimino)methylamino]-1-(5-phospho-beta-D-ribosyl)imidazole-4-carboxamide [RHEA:15469]
Step 5 of 9: imidazole glycerol-phosphate synthase (EC 4.3.2.10). Genes: hisF (SAMN05216275_106247, A0A1I3NJE1)
  5-[(5-phospho-1-deoxy-D-ribulos-1-ylimino)methylamino]-1-(5-phospho-beta-D-ribosyl)imidazole-4-carboxamide + L-glutamine = D-erythro-1-(imidazol-4-yl)glycerol 3-phosphate + 5-amino-1-(5-phospho-beta-D-ribosyl)imidazole-4-carboxamide + L-glutamate + H(+) [RHEA:24793]
Step 5 of 9: imidazole glycerol-phosphate synthase (EC 4.3.2.10); glutaminase (EC 3.5.1.2). Genes: hisH (SAMN05216275_106251, A0A1I3NKF0)
  5-[(5-phospho-1-deoxy-D-ribulos-1-ylimino)methylamino]-1-(5-phospho-beta-D-ribosyl)imidazole-4-carboxamide + L-glutamine = D-erythro-1-(imidazol-4-yl)glycerol 3-phosphate + 5-amino-1-(5-phospho-beta-D-ribosyl)imidazole-4-carboxamide + L-glutamate + H(+) [RHEA:24793]
  L-glutamine + H2O = L-glutamate + NH4(+) [RHEA:15889]
Step 6 of 9: imidazoleglycerol-phosphate dehydratase (EC 4.2.1.19). Genes: hisB (SAMN05216275_106253, A0A1I3NL95)
  D-erythro-1-(imidazol-4-yl)glycerol 3-phosphate = 3-(imidazol-4-yl)-2-oxopropyl phosphate + H2O [RHEA:11040]
Step 7 of 9: histidinol-phosphate transaminase (EC 2.6.1.9). Genes: hisC (SAMN05216275_106254, A0A1I3NKC2)
  L-histidinol phosphate + 2-oxoglutarate = 3-(imidazol-4-yl)-2-oxopropyl phosphate + L-glutamate [RHEA:23744]
Step 8 of 9: histidinol-phosphatase (EC 3.1.3.15). Genes: SAMN05216275_11111 (A0A1I3T746)
  L-histidinol phosphate + H2O = L-histidinol + phosphate [RHEA:14465]
Step 9 of 9: histidinol dehydrogenase (EC 1.1.1.23). Genes: hisD (SAMN05216275_106255, A0A1I3NLF5)
  L-histidinol + 2 NAD(+) + H2O = L-histidine + 2 NADH + 3 H(+) [RHEA:20641]
